Oxidoreductases: acting on a peroxide as acceptor (EC 1.11) in the metabolic network seed_Seed269797_3 of Methanosarcina barkeri MS

- hydrogen peroxide reductase (thioredoxin) (rxn09296): H2O2 + Thioredoxin => trdox + 2 H2O [cytoplasm]. Genes: peg.2300 or peg.848 or peg.3170 or peg.2235 or peg.2081 or peg.2646 or peg.2788. EC 1.11.1.-
- hydrogen-peroxide:hydrogen-peroxide oxidoreductase (rxn00006): 2 H2O2 => O2 + 2 H2O [cytoplasm]. Genes: peg.254. EC 1.11.1.6, 1.11.1.21
